Pathway: Nitrotoluene degradation - Actinoplanes missouriensis
KEGG pathway ams00633
Organism: Actinoplanes missouriensis (Prokaryotes > Bacteria > Actinomycetota > Actinoplanes)
Derived from the reference map by orthology, which does not show that the pathway is active here.
Class: Metabolism > Xenobiotics biodegradation and metabolism

Reactions:
- Trinitrotoluene => 4-Hydroxylamino-2,6-dinitrotoluene. Trinitrotoluene + 2 NADPH + 2 H+ <=> 4-Hydroxylamino-2,6-dinitrotoluene + 2 NADP+ + H2O (R08014, EC 1.-.-.-). Catalysed by N-ethylmaleimide reductase: AMIS_43580.
- Trinitrotoluene => 4-Hydroxylamino-2,6-dinitrotoluene. Trinitrotoluene + 2 NADH + 2 H+ <=> 4-Hydroxylamino-2,6-dinitrotoluene + 2 NAD+ + H2O (R08017, EC 1.-.-.-). Catalysed by N-ethylmaleimide reductase: AMIS_43580.
- Trinitrotoluene => 2-Hydroxylamino-4,6-dinitrotoluene. Trinitrotoluene + 2 NADH + 2 H+ <=> 2-Hydroxylamino-4,6-dinitrotoluene + 2 NAD+ + H2O (R08042, EC 1.-.-.-). Catalysed by N-ethylmaleimide reductase: AMIS_43580.
